Organism: Streptomyces dioscori. Proteins placed by automatic annotation (unreviewed entries).

Sub-pathway: 1-deoxy-D-xylulose 5-phosphate from D-glyceraldehyde 3-phosphate and pyruvate
Step 1 of 1: 1-deoxy-D-xylulose-5-phosphate synthase (EC 2.2.1.7). Genes: dxs (C6Y14_41675, A0A2P8PU35)
  D-glyceraldehyde 3-phosphate + pyruvate + H(+) = 1-deoxy-D-xylulose 5-phosphate + CO2 [RHEA:12605]

Pathway: 1-deoxy-D-xylulose 5-phosphate biosynthesis (metabolic intermediate biosynthesis) in Streptomyces dioscori.
